Organism: Afipia clevelandensis ATCC 49720. Proteins placed by automatic annotation (unreviewed entries).

Other members. Genes: acpP (HMPREF9696_00620, K8PSE1)

Pathway: KDO(2)-lipid A biosynthesis (glycolipid biosynthesis) in Afipia clevelandensis ATCC 49720.
